DNA damage response > base excision repair (BER) > DNA repair protein (XRCC1)
Allium sativum, MapMan bin assignment (PLAZA 5.0)

Identifier: 14.5.7
Parent bin: DNA damage response > base excision repair (BER)

Genes assigned to this bin (1):
- Asa0G01012
